Propanoate metabolism in Cryptococcus neoformans var. neoformans serotype D (strain B-3501A)
Subsystem of Path2Models BMID000000141997, a genome-scale metabolic model of Cryptococcus neoformans var. neoformans serotype D (strain B-3501A). It holds 18 reactions and 17 genes.
The model assigns no subsystems; reactions are grouped by the KEGG pathway of their KEGG reaction, so a group may be only a fragment of its pathway. Arrows are two-way because the pipeline did not curate directions.

1. Acetyl-CoA:acetyl-CoA C-acetyltransferase (MNXR341_i), EC 2.3.1.16, 2.3.1.9
   CoA + acetoacetyl-CoA(4-) <=> 2 acetyl-CoA(4-)  (intracellular)
   Genes: CNBC1890

2. 3-Oxopropanoate:NAD+ oxidoreductase (decarboxylating, CoA-acetylating) (MNXR3607_i), EC 1.2.1.-, 1.2.1.18, 1.2.1.27
   CoA + 3-oxopropanoate + NAD(+) <=> NADH(2-) + CO(2) + acetyl-CoA(4-)  (intracellular)
   Genes: CNBD4330 or CNBH1870

3. 3-Oxopropanoate:NADP+ oxidoreductase (decarboxylating, CoA-acetylating) (MNXR5704_i), EC 1.2.1.-, 1.2.1.18
   CO(2) + acetyl-CoA(4-) + NADPH <=> CoA + 3-oxopropanoate + NADP(+)  (intracellular)
   Genes: CNBD4330 or CNBH1870

4. beta-alanine:2-oxoglutarate aminotransferase (MNXR32735_i), EC 2.6.1.19, 2.6.1.55
   3-oxopropanoate + L-glutamate <=> beta-alanine zwitterion + 2-oxoglutarate  (intracellular)
   Genes: CNBC2490 or CNBD4320 or CNBE1800 or CNBH0840

5. L-Alanine:3-oxopropanoate aminotransferase (MNXR738_i), EC 2.6.1.18
   3-oxopropanoate + L-alanine zwitterion <=> beta-alanine zwitterion + pyruvate  (intracellular)
   Genes: CNBC2490 or CNBD4320 or CNBE1800 or CNBH0840

6. 3-oxopropanoate:NADP+ oxidoreductase (CoA-malonylating) (MNXR8994_i), EC 1.2.1.-, 1.2.1.18, 1.2.1.75
   H(+) + malonyl-CoA(5-) + NADPH <=> CoA + 3-oxopropanoate + NADP(+)  (intracellular)
   Genes: CNBD4330 or CNBH1870

7. Acetyl-CoA:carbon-dioxide ligase (ADP-forming) (MNXR358_i), EC 6.4.1.2
   H(+) + malonyl-CoA(5-) + ADP + phosphate <=> acetyl-CoA(4-) + ATP + bicarbonate  (intracellular)
   Genes: CNBF2520

8. (S)-Methylmalonate semialdehyde:NAD+ oxidoreductase (CoA-propanoylating) (MNXR3609_i), EC 1.2.1.27
   CoA + NAD(+) + (S)-methylmalonate semialdehyde <=> NADH(2-) + CO(2) + propionyl-CoA(4-)  (intracellular)
   Genes: CNBD4330 or CNBH1870

9. 3-Oxopropanoate:NAD+ oxidoreductase (decarboxylating, CoA-acetylating) (MNXR15324_i), EC 1.2.1.18
   H(+) + NADH(2-) + (R)-methylmalonyl-CoA(5-) <=> CoA + NAD(+) + (S)-methylmalonate semialdehyde  (intracellular)
   Genes: CNBD4330 or CNBH1870

10. Propionyladenylate:CoA propionyltransferase (MNXR5630_i), EC 6.2.1.1, 6.2.1.17
   H(+) + AMP + propionyl-CoA(4-) <=> CoA + propanoyl-AMP(1-)  (intracellular)
   Genes: CNBA7580

11. ATP:propanoate adenylyltransferase (MNXR5887_i), EC 2.8.3.1, 6.2.1.1, 6.2.1.17
   H(+) + ATP + propionate <=> diphosphate(3-) + propanoyl-AMP(1-)  (intracellular)
   Genes: CNBA7580

12. Propanoyl-CoA:(acceptor) 2,3-oxidoreductase (MNXR59645_i), EC 1.3.8.7, 1.3.99.3
   Electron-transferring flavoprotein + propionyl-CoA(4-) <=> a reduced electron-transfer flavoprotein + acryloyl-CoA(4-)  (intracellular)
   Genes: CNBJ2270 or CNBK2940

13. 3-Hydroxypropionyl-CoA hydro-lyase (MNXR4458_i), EC 4.2.1.116, 4.2.1.17
   H2O + acryloyl-CoA(4-) <=> 3-hydroxypropanoyl-CoA(4-)  (intracellular)
   Genes: CNBH0240

14. R03158 (MNXR160_i), EC 3.1.2.4
   H(+) + CoA + 3-hydroxypropanoate <=> 3-hydroxypropanoyl-CoA(4-) + H2O  (intracellular)
   Genes: CNBA2830

15. ATP:propanoate phosphotransferase (MNXR4375_i), EC 2.7.2.1, 2.7.2.15
   ATP + propionate <=> propanoyl phosphate + ADP  (intracellular)
   Genes: CNBN1520

16. 1-aminocyclopropane-1-carboxylate aminohydrolase (isomerizing) (MNXR8529_i), EC 3.5.99.7
   NH4(+) + 2-oxobutanoate <=> 1-aminocyclopropanecarboxylic acid zwitterion + H2O  (intracellular)
   Genes: CNBB5480

17. Succinate:CoA ligase (ADP-forming) (MNXR4958_i), EC 6.2.1.4, 6.2.1.5
   ADP + phosphate + succinyl-CoA(5-) <=> CoA + succinate(2-) + ATP  (intracellular)
   Genes: CNBA7060 or CNBG2700

18. Succinate:CoA ligase (GDP-forming) (MNXR55927_i), EC 6.2.1.4
   H(+) + CoA + succinate(2-) + GTP <=> GDP(2-) + phosphate + succinyl-CoA(5-)  (intracellular)
   Genes: CNBA7060 or CNBG2700